A KEGG organism pathway
Organism: Ammodytes marinus (lesser sand-eel)
Projected from a reference pathway through KEGG orthologs, so not all of it need apply to this organism.
Only part of this genome's gene assignments is listed here.

Reactions:
L-Glutamate <=> Ammonia. L-Glutamate + NAD+ + H2O <=> 2-Oxoglutarate + Ammonia + NADH + H+ (R00243, EC 1.4.1.3). Catalysed by glutamate dehydrogenase (NAD(P)+): LOC307257472 (307257472), glud1b (307266650).
L-Glutamate <=> Ammonia. L-Glutamate + NADP+ + H2O <=> 2-Oxoglutarate + Ammonia + NADPH + H+ (R00248, EC 1.4.1.3). Catalysed by glutamate dehydrogenase (NAD(P)+): LOC307257472, glud1b.

The pathway described above: Nitrogen metabolism - Ammodytes marinus (lesser sand-eel)
KEGG pathway ammm00910
Class: Metabolism > Energy metabolism
